Organism: Lachancea nothofagi CBS 11611. Proteins placed by automatic annotation (unreviewed entries).

Other members. Genes: LANO_0H01464G (A0A1G4KKR9)

Pathway: protein lipoylation via exogenous pathway (protein modification) in Lachancea nothofagi CBS 11611.
